One subsystem of EMBL GEMs Mycobacterium parafortuitum CCUG 20999, a genome-scale metabolic model of Mycobacterium parafortuitum CCUG 20999: 122 reactions and 117 genes.
The model file names no subsystems; reactions are grouped by the subsystem or pathway that their identifiers have in BiGG, VMH, KEGG or MetaCyc, so a group may be only a fragment of its pathway.

- Chorismate + L-Glutamine → 4-amino-4-deoxychorismate + L-Glutamate in the cytosol. 4-amino-4-deoxychorismate synthase (EC 2.6.1.85), encoded by WP_083142776.1 and WP_083144142.1.
- 4-amino-4-deoxychorismate → 4-Aminobenzoate + H+ + Pyruvate in the cytosol. 4-aminobenzoate synthase (EC 4.1.3.38), encoded by WP_083141814.1.
- 4-Aminobenzoate + 6-hydroxymethyl-dihydropterin pyrophosphate → Dihydropteroate + Diphosphate in the cytosol. Dihydropteroate synthase (EC 2.5.1.15), encoded by WP_083142112.1 or WP_083146387.1.
- ATP + Dihydropteroate + L-Glutamate → ADP + 7,8-Dihydrofolate + H+ + Phosphate in the cytosol. Dihydrofolate synthase (EC 6.3.2.17), encoded by WP_083146426.1.
- 7,8-Dihydrofolate + H+ + NADPH ⇌ NADP+ + 5,6,7,8-Tetrahydrofolate in the cytosol. Dihydrofolate reductase (EC 1.5.1.3), encoded by WP_083146872.1.
- Glyceraldehyde 3-phosphate + H+ + Pyruvate → CO2 + 1-deoxy-D-xylulose 5-phosphate in the cytosol. 1-deoxy-D-xylulose 5-phosphate synthase (EC 2.2.1.7), encoded by WP_083146305.1.
- 1-deoxy-D-xylulose 5-phosphate + H+ + NADPH → 2-C-methyl-D-erythritol 4-phosphate + NADP+ in the cytosol. 1-deoxy-D-xylulose reductoisomerase (EC 1.1.1.267), encoded by WP_083145661.1.
- 2-C-methyl-D-erythritol 4-phosphate + CTP + H+ → 4-(cytidine 5'-diphospho)-2-C-methyl-D-erythritol + Diphosphate in the cytosol. 2-C-methyl-D-erythritol 4-phosphate cytidylyltransferase (EC 2.7.7.60), encoded by WP_083143966.1 or WP_083143967.1.
- 4-(cytidine 5'-diphospho)-2-C-methyl-D-erythritol + ATP → 2-phospho-4-(cytidine 5'-diphospho)-2-C-methyl-D-erythritol + ADP + H+ in the cytosol. 4-(cytidine 5'-diphospho)-2-C-methyl-D-erythritol kinase (EC 2.7.1.148), encoded by WP_083144134.1.
- 2-phospho-4-(cytidine 5'-diphospho)-2-C-methyl-D-erythritol → 2-C-methyl-D-erythritol 2,4-cyclodiphosphate + CMP in the cytosol. 2-C-methyl-D-erythritol 2,4-cyclodiphosphate synthase (EC 4.6.1.12), encoded by WP_083142005.1.
- 2-C-methyl-D-erythritol 2,4-cyclodiphosphate + NADH → 1-hydroxy-2-methyl-2-(E)-butenyl 4-diphosphate + H2O + NAD+ in the cytosol. 2C-methyl-D-erythritol 2,4 cyclodiphosphate dehydratase, encoded by WP_083145663.1.
- H+ + 1-hydroxy-2-methyl-2-(E)-butenyl 4-diphosphate + NADH → Dimethylallyl diphosphate + H2O + NAD+ in the cytosol. 1-hydroxy-2-methyl-2-(E)-butenyl 4-diphosphate reductase (dmpp) (EC 1.17.1.2), encoded by WP_083145519.1 or WP_083146535.1.
- Dimethylallyl diphosphate + Isopentenyl diphosphate → Geranyl diphosphate + Diphosphate in the cytosol. Dimethylallyltranstransferase (EC 2.5.1.1), encoded by WP_083145254.1 or WP_083146049.1 or WP_083146131.1.
- Geranyl diphosphate + Isopentenyl diphosphate → Farnesyl diphosphate + Diphosphate in the cytosol. Geranyltranstransferase (EC 2.5.1.10), encoded by WP_083143138.1 or WP_083145254.1 or WP_083145543.1 or WP_083146049.1 or WP_083146132.1.
- Farnesyl diphosphate + 5 Isopentenyl diphosphate → All-trans-Octaprenyl diphosphate + 5 Diphosphate in the cytosol. Octaprenyl pyrophosphate synthase (EC 2.5.1.90), encoded by WP_083144752.1 or WP_083145254.1.
- 1,4-Dihydroxy-2-naphthoate + All-trans-Octaprenyl diphosphate → 2-Demethylmenaquinone 8 + CO2 + H+ + Diphosphate in the cytosol. 1,4-dihydroxy-2-naphthoate octaprenyltransferase, encoded by WP_083144862.1.
- 2-Demethylmenaquinone 8 + S-Adenosyl-L-methionine → S-Adenosyl-L-homocysteine + H+ + Menaquinone 8 in the cytosol. S-adenosylmethione:2-demethylmenaquinone methyltransferase, encoded by WP_083146159.1 or WP_083146251.1.
- Isopentenyl diphosphate ⇌ Dimethylallyl diphosphate in the cytosol. Isopentenyl-diphosphate D-isomerase (EC 5.3.3.2), encoded by WP_083141566.1 or WP_083146137.1.
- H+ + 1-hydroxy-2-methyl-2-(E)-butenyl 4-diphosphate + NADH → H2O + Isopentenyl diphosphate + NAD+ in the cytosol. 1-hydroxy-2-methyl-2-(E)-butenyl 4-diphosphate reductase (ipdp) (EC 1.17.1.2), encoded by WP_083145519.1 or WP_083146535.1.
- 1-deoxy-D-xylulose 5-phosphate + NAD+ + O-Phospho-4-hydroxy-L-threonine → CO2 + H+ + 2 H2O + NADH + Pyridoxine 5'-phosphate + Phosphate in the cytosol. Pyridoxine 5'-phosphate synthase, no gene assigned.
- O2 + Pyridoxine 5'-phosphate → Hydrogen peroxide + Pyridoxal 5'-phosphate in the cytosol. Pyridoxine 5'-phosphate oxidase (EC 1.4.3.5), encoded by WP_083144560.1 or WP_083146879.1.
- D-Alanine + Pyridoxal 5'-phosphate → Pyridoxamine 5'-phosphate + Pyruvate in the cytosol. D-alanine transaminase, encoded by WP_083145537.1.
- H2O + Pyridoxamine 5'-phosphate → Phosphate + Pyridoxamine in the cytosol. Hypothetical enyme (EC 3.1.3.74), encoded by WP_083141599.1.
- H2O + O2 + Pyridoxamine 5'-phosphate → Hydrogen peroxide + Ammonium + Pyridoxal 5'-phosphate in the cytosol. Pyridoxamine 5'-phosphate oxidase (EC 1.4.3.5), encoded by WP_083144560.1 or WP_083146879.1.
- L-Alanine + Pyridoxal 5'-phosphate → Pyridoxamine 5'-phosphate + Pyruvate in the cytosol. Alanine transaminase, encoded by WP_083145537.1.
- H2O + Pyridoxal 5'-phosphate → Phosphate + Pyridoxal in the cytosol. Pyridoxal 5-phosphate phosphatase (EC 3.1.3.74), encoded by WP_083141599.1 or WP_083142795.1.
- ATP + Pyridoxal → ADP + H+ + Pyridoxal 5'-phosphate in the cytosol. Pyridoxal kinase (EC 2.7.1.35), no gene assigned.
- H2O + Pyridoxine 5'-phosphate → Phosphate + Pyridoxine in the cytosol. Pyridoxine 5-phosphate phosphatase (EC 3.1.3.74), encoded by WP_083141599.1.
- ATP + L-Cysteine + 1-deoxy-D-xylulose 5-phosphate + L-Tyrosine → 4-Methyl-5-(2-phosphoethyl)-thiazole + L-Alanine + AMP + CO2 + H+ + H2O + Diphosphate + 4-Hydroxy-benzyl alcohol in the cytosol. Thiazole phosphate synthesis, encoded by WP_083142238.1 or WP_083142438.1.
- 2-Methyl-4-amino-5-hydroxymethylpyrimidine diphosphate + 4-Methyl-5-(2-phosphoethyl)-thiazole + H+ → Diphosphate + Thiamin monophosphate in the cytosol. Thiamine-phosphate diphosphorylase (EC 2.5.1.3), encoded by WP_083142240.1.
- ATP + Thiamin monophosphate → ADP + Thiamine diphosphate in the cytosol. Thiamine-phosphate kinase (EC 2.7.4.16), encoded by WP_083141542.1 or WP_083146000.1.
- 2-Oxoglutarate + H+ + Thiamine diphosphate → CO2 + Succinate semialdehyde-thiamin diphosphate anion in the cytosol. 2-oxoglutarate decarboxylase (EC 4.1.1.71), encoded by WP_083144777.1.
- Isochorismate + Succinate semialdehyde-thiamin diphosphate anion → 2-Succinyl-6-hydroxy-2,4-cyclohexadiene-1-carboxylate + Pyruvate + Thiamine diphosphate in the cytosol. 2-succinyl-6-hydroxy-2,4-cyclohexadiene 1-carboxylate synthase, encoded by WP_083144777.1.
- 2-Succinyl-6-hydroxy-2,4-cyclohexadiene-1-carboxylate → H2O + O-Succinylbenzoate in the cytosol. O-succinylbenzoate-CoA synthase (EC 4.2.1.113), encoded by WP_083144784.1.
- ATP + CoA + O-Succinylbenzoate → AMP + Diphosphate + O-Succinylbenzoyl-CoA in the cytosol. O-succinylbenzoate-CoA ligase (EC 6.2.1.26), encoded by WP_083144607.1 or WP_083144854.1.
- O-Succinylbenzoyl-CoA → CoA + 1,4-Dihydroxy-2-naphthoate in the cytosol. Naphthoate synthase (EC 4.1.3.36), encoded by WP_083144834.1 or WP_083145443.1.
- ATP + L-Cysteine + L-Glutamate → ADP + Gamma-L-Glutamyl-L-cysteine + H+ + Phosphate in the cytosol. Gamma-glutamylcysteine synthetase (EC 6.3.2.2), encoded by WP_083142933.1.
- ATP + Gamma-L-Glutamyl-L-cysteine + Glycine → ADP + Reduced glutathione + H+ + Phosphate in the cytosol. Glutathione synthetase (EC 6.3.2.3), no gene assigned.
- Oxidized glutathione + H+ + NADPH ⇌ 2 Reduced glutathione + NADP+ in the cytosol. Glutathione oxidoreductase (EC 1.8.1.7), encoded by WP_083145713.1.
- ATP + L-Glutamate + TRNA (Glu) → AMP + L-Glutamyl-tRNA(Glu) + Diphosphate in the cytosol. Glutamyl-tRNA synthetase (EC 6.1.1.24), encoded by WP_083142859.1.
- L-Glutamyl-tRNA(Glu) + H+ + NADPH → L-Glutamate 1-semialdehyde + NADP+ + TRNA (Glu) in the cytosol. Glutamyl-tRNA reductase (EC 1.2.1.70), encoded by WP_083142123.1.
- L-Glutamate 1-semialdehyde ⇌ 5-Amino-4-oxopentanoate in the cytosol. Glutamate-1-semialdehyde aminotransferase (EC 5.4.3.8), encoded by WP_083144878.1.
- 2 5-Amino-4-oxopentanoate → H+ + 2 H2O + Porphobilinogen in the cytosol. Porphobilinogen synthase (EC 4.2.1.24), encoded by WP_083142120.1.
- H2O + 4 Porphobilinogen → Hydroxymethylbilane + 4 Ammonium in the cytosol. Hydroxymethylbilane synthase (EC 4.3.1.8), encoded by WP_083142122.1.
- Hydroxymethylbilane → H2O + Uroporphyrinogen III in the cytosol. Uroporphyrinogen-III synthase (EC 4.2.1.75), encoded by WP_083142121.1 or WP_083143437.1.
- 2 S-Adenosyl-L-methionine + Uroporphyrinogen III → 2 S-Adenosyl-L-homocysteine + Dihydrosirohydrochlorin + H+ in the cytosol. Uroporphyrinogen methyltransferase (EC 2.1.1.107), encoded by WP_083145719.1.
- Dihydrosirohydrochlorin + NAD+ → H+ + NADH + Sirohydrochlorin in the cytosol. Sirohydrochlorin dehydrogenase (NAD) (EC 1.3.1.76), encoded by WP_083145719.1.
- Fe2+ + Sirohydrochlorin → 3 H+ + Siroheme in the cytosol. Sirohydrochlorin ferrochelatase (EC 4.99.1.4), encoded by WP_083145719.1.
- Dihydrosirohydrochlorin + NAD+ → H+ + NADH + Sirohydrochlorin 2 in the cytosol. SHCHD3, encoded by WP_083145719.1.
- 4 H+ + Uroporphyrinogen III → 4 CO2 + Coproporphyrinogen III in the cytosol. Uroporphyrinogen decarboxylase (uroporphyrinogen III) (EC 4.1.1.37), encoded by WP_083146309.1.
- Coproporphyrinogen III + 2 H+ + O2 → 2 CO2 + 2 H2O + Protoporphyrinogen IX in the cytosol. Coproporphyrinogen oxidase (O2 required) (EC 1.3.3.3), encoded by WP_083145201.1.
- 1.5 O2 + Protoporphyrinogen IX → 3 H2O + Protoporphyrin in the cytosol. Protoporphyrinogen oxidase (aerobic) (EC 1.3.3.4), encoded by WP_083141219.1 or WP_083144274.1 or WP_083146310.1.
- Fe2+ + Protoporphyrin → 2 H+ + Protoheme in the cytosol. Ferrochelatase (EC 4.99.1.1), encoded by WP_083143357.1.
- L-Glutamate + 2-Oxo-3-hydroxy-4-phosphobutanoate ⇌ 2-Oxoglutarate + O-Phospho-4-hydroxy-L-threonine in the cytosol. O-Phospho-4-hydroxy-L-threonine:2-oxoglutarate aminotransferase (EC 2.6.1.52), encoded by WP_083144552.1.
- H2O + O-Phospho-4-hydroxy-L-threonine → 4-Hydroxy-L-threonine + Phosphate in the cytosol. 4-Hydroxy-L-threonine synthase (EC 4.2.3.1), encoded by WP_083144267.1.
- 4-Hydroxy-L-threonine + ATP → ADP + H+ + O-Phospho-4-hydroxy-L-threonine in the cytosol. 4-Hydroxy-L-threonine kinase (EC 2.7.1), no gene assigned.
- 2-Demethylmenaquinol 8 + S-Adenosyl-L-methionine → S-Adenosyl-L-homocysteine + H+ + Menaquinol 8 in the cytosol. S-adenosylmethione:2-demthylmenaquinole methyltransferase (menaquinone 8) (EC 2.1.1.163), encoded by WP_083146159.1 or WP_083146227.1.
- L-Aspartate + H+ → Beta-Alanine + CO2 in the cytosol. Aspartate 1-decarboxylase (EC 4.1.1.15), encoded by WP_083143229.1.
- Beta-Alanine + ATP + (R)-Pantoate → AMP + H+ + (R)-Pantothenate + Diphosphate in the cytosol. Pantothenate synthase (EC 6.3.2.1), encoded by WP_083142022.1.
- ATP + (R)-Pantothenate → D-4'-Phosphopantothenate + ADP + H+ in the cytosol. Pantothenate kinase (EC 2.7.1.33), encoded by WP_083142021.1 or WP_083145539.1.
- D-4'-Phosphopantothenate + CTP + L-Cysteine → N-((R)-4-Phosphopantothenoyl)-L-cysteine + CMP + H+ + Diphosphate in the cytosol. Phosphopantothenate-cysteine ligase (EC 6.3.2.5), encoded by WP_083145296.1.
- N-((R)-4-Phosphopantothenoyl)-L-cysteine + H+ → CO2 + Pantetheine 4'-phosphate in the cytosol. Phosphopantothenoylcysteine decarboxylase (EC 4.1.1.36), encoded by WP_083145296.1.
- ATP + H+ + Pantetheine 4'-phosphate → Dephospho-CoA + Diphosphate in the cytosol. Pantetheine-phosphate adenylyltransferase (EC 2.7.7.3), encoded by WP_083141558.1.
- ATP + Dephospho-CoA → ADP + CoA + H+ in the cytosol. Dephospho-CoA kinase (EC 2.7.1.24), encoded by WP_083146533.1.
- L-Aspartate + Fumarate → H+ + Iminoaspartate + Succinate in the cytosol. L-aspartate oxidase (EC 1.5.99), encoded by WP_083143322.1.
- Dihydroxyacetone phosphate + Iminoaspartate → 2 H2O + Phosphate + Quinolinate in the cytosol. Quinolinate synthase (EC 2.5.1.72), encoded by WP_083143323.1.
- 2 H+ + 5-Phospho-alpha-D-ribose 1-diphosphate + Quinolinate → CO2 + Nicotinate D-ribonucleotide + Diphosphate in the cytosol. Nicotinate-nucleotide diphosphorylase (carboxylating) (EC 2.4.2.19), encoded by WP_083143394.1.
- L-Cysteine + Dethiobiotin → L-Alanine + Biotin + 2 H+ in the cytosol. Biotin synthase (ala-L producing), encoded by WP_083143328.1.
- Dethiobiotin + 2 Sulfur ⇌ Biotin + Hydrogen sulfide in the cytosol. Biotin synthase (EC 2.8.1.6), encoded by WP_083143328.1.
- ATP + Cobinamide + H+ ⇌ Adenosyl cobinamide + Inorganic triphosphate in the cytosol. Cobinamide adenyltransferase (EC 2.5.1.17), encoded by WP_083145718.1.
- ATP + Cob(I)alamin + H+ ⇌ Adenosylcobalamin + Inorganic triphosphate in the cytosol. Cob(I)alamin adenosyltransferase (EC 2.5.1.17), encoded by WP_083145718.1.
- ATP + Cobinamide + H2O → Adenosyl cobinamide + Phosphate + Diphosphate in the cytosol. Cobinamide adenyltransferase, no gene assigned.
- ATP + Cob(I)alamin + H2O → Adenosylcobalamin + Phosphate + Diphosphate in the cytosol. Cob(I)alamin adenosyltransferase (EC 2.5.1.17), no gene assigned.
- Chorismate → 4-Hydroxybenzoate + Pyruvate in the cytosol. Chorismate pyruvate lyase (EC 4.1.3.40), no gene assigned.
- GTP + H2O → Cyclic pyranopterin monophosphate + Diphosphate in the cytosol. Cyclic pyranopterin monophosphate synthase (EC 4.1.99.18), encoded by (WP_083141704.1 and WP_083144540.1) or (WP_083141704.1 and WP_083144907.1).
- Cyclic pyranopterin monophosphate + Cu2+ + 2 MoaD Protein with thiocarboxylate → 5 H+ + 2 MoaD Protein with carboxylate + Molybdopterin in the cytosol. Molybdopterin synthase, no gene assigned.
- ATP + H+ + MoaD Protein with carboxylate → MoaD Protein with bound AMP + Diphosphate in the cytosol. Molybdopterin synthase sulfurylase, no gene assigned.
- IscS with bound sulfur + MoaD Protein with bound AMP + NADH → AMP + IscS sulfur acceptor protein + MoaD Protein with thiocarboxylate + NAD+ in the cytosol. MoaD sulfuration (nadh, assumed), no gene assigned.
- L-Cysteine + IscS sulfur acceptor protein → L-Alanine + IscS with bound sulfur in the cytosol. ISC Cysteine desulfuration, encoded by WP_083141509.1.
- ATP + H+ + Molybdopterin → Adenylated molybdopterin + Diphosphate in the cytosol. Molybdopterin adenylyltransferase (EC 2.7.7.75), encoded by WP_083142078.1.
- Molybdenum cofactor + Adenylated molybdopterin → AMP + Bis-molybdenum cofactor + Cu2+ in the cytosol. Bis-molybdenum cofactor synthase, encoded by WP_083142203.1 or WP_083146082.1.
- Bis-molybdenum cofactor + GTP + H+ → Bis-molybdopterin mono-guanine dinucleotide + Diphosphate in the cytosol. Bis-molybdopterin guanine dinucleotide synthase (single GDP), encoded by WP_083146446.1.
- Bis-molybdopterin mono-guanine dinucleotide + GTP + H+ → Bis-molybdopterin guanine dinucleotide + Diphosphate in the cytosol. Bis-molybdopterin guanine dinucleotide synthase, encoded by WP_083146446.1.
- 2 H+ + Molybdate + Adenylated molybdopterin → AMP + Cu2+ + H2O + Molybdenum cofactor in the cytosol. Molybdenum cofactor synthase, encoded by WP_083142203.1 or WP_083146082.1.
- D-Ribulose 5-phosphate → 3,4-dihydroxy-2-butanone 4-phosphate + Formate + H+ in the cytosol. 3,4-Dihydroxy-2-butanone-4-phosphate synthase (EC 4.1.99.12), encoded by WP_083143603.1.
- 4-(1-D-Ribitylamino)-5-aminouracil + 3,4-dihydroxy-2-butanone 4-phosphate → 6,7-Dimethyl-8-(1-D-ribityl)lumazine + 2 H2O + Phosphate in the cytosol. Riboflavin synthase (EC 2.5.1.78), encoded by WP_083145308.1 and WP_083145309.1.
- 2 6,7-Dimethyl-8-(1-D-ribityl)lumazine → 4-(1-D-Ribitylamino)-5-aminouracil + Riboflavin in the cytosol. Riboflavin synthase (EC 2.5.1.9), encoded by WP_083145308.1 and WP_083145309.1.
- ATP + Riboflavin → ADP + FMN + H+ in the cytosol. Riboflavin kinase (EC 2.7.1.26), encoded by WP_083144494.1 or WP_083145737.1.
- ATP + FMN + H+ → FAD + Diphosphate in the cytosol. FMN adenylyltransferase (EC 2.7.7.2), encoded by WP_083145737.1.
- FMN + H+ + NADH → Reduced FMN + NAD+ in the cytosol. FMN reductase (EC 1.5.1.42), encoded by WP_083141716.1 or WP_083144523.1.
- FMN + H+ + NADPH → Reduced FMN + NADP+ in the cytosol. FMN reductase (EC 1.5.1.39), encoded by WP_083144523.1.
- D-Erythrose 4-phosphate + H2O + NAD+ ⇌ 4-Phospho-D-erythronate + 2 H+ + NADH in the cytosol. Erythrose 4-phosphate dehydrogenase (EC 1.2.1.72), no gene assigned.
- 4-Phospho-D-erythronate + NAD+ ⇌ H+ + NADH + 2-Oxo-3-hydroxy-4-phosphobutanoate in the cytosol. Erythronate 4-phosphate (4per) dehydrogenase (EC 1.1.1.290), no gene assigned.
- FAD + H+ + NADH → FADH2 + NAD+ in the cytosol. FAD reductase (EC 1.5.1.45), encoded by WP_083143029.1.
- GTP + H2O → 2-Amino-4-hydroxy-6-(erythro-1,2,3-trihydroxypropyl)dihydropteridine triphosphate + Formate + H+ in the cytosol. GTP cyclohydrolase I (EC 3.5.4.16), encoded by WP_083142028.1.
- 2-Amino-4-hydroxy-6-(erythro-1,2,3-trihydroxypropyl)dihydropteridine triphosphate + H2O → Dihydroneopterin monophosphate + H+ + Diphosphate in the cytosol. Dihydroneopterin triphosphate pyrophosphatase (EC 3.6.1.67), encoded by WP_083145589.1.
- Dihydroneopterin monophosphate + H2O → Dihydroneopterin + Phosphate in the cytosol. Dihydroneopterin monophosphate dephosphorylase (EC 3.6.1.-), encoded by WP_083145589.1 or WP_083146040.1.
- Dihydroneopterin ⇌ 6-hydroxymethyl dihydropterin + Glycolaldehyde in the cytosol. Dihydroneopterin aldolase reversible (EC 4.1.2.25), encoded by WP_083142027.1.
- 6-hydroxymethyl dihydropterin + ATP → 6-hydroxymethyl-dihydropterin pyrophosphate + AMP + H+ in the cytosol. 6-hydroxymethyl-dihydropterin pyrophosphokinase (EC 2.7.6.3), no gene assigned.
- GTP + 3 H2O → 2,5-Diamino-6-(ribosylamino)-4-(3H)-pyrimidinone 5'-phosphate + Formate + 2 H+ + Diphosphate in the cytosol. GTP cyclohydrolase II (25drapp) (EC 3.5.4.25), no gene assigned.
- 2,5-Diamino-6-(ribosylamino)-4-(3H)-pyrimidinone 5'-phosphate + H+ + H2O → 5-Amino-6-(5'-phosphoribosylamino)uracil + Ammonium in the cytosol. Diaminohydroxyphosphoribosylaminopryrimidine deaminase (25drapp) (EC 3.5.4.26), encoded by WP_083145305.1.
- 5-Amino-6-(5'-phosphoribosylamino)uracil + H+ + NADPH → 5-Amino-6-(5'-phosphoribitylamino)uracil + NADP+ in the cytosol. 5-amino-6-(5-phosphoribosylamino)uracil reductase (EC 1.1.1.193), encoded by WP_083146313.1.
- 5-Amino-6-(5'-phosphoribitylamino)uracil + H2O → 4-(1-D-Ribitylamino)-5-aminouracil + Phosphate in the cytosol. Pyrimidine phosphatase (EC 3.1.3.-), no gene assigned.
- ATP + GTP → AMP + Guanosine 3'-diphosphate 5'-triphosphate + H+ in the cytosol. GTP diphosphokinase (EC 2.7.6.5), encoded by WP_083146672.1.
- Guanosine 3'-diphosphate 5'-triphosphate + H2O → GTP + Diphosphate in the cytosol. Guanosine 3'-diphosphate 5'-triphosphate 3'-diphosphatase (EC 3.1.7.2), encoded by WP_083144120.1.
- Guanosine 3'-diphosphate 5'-triphosphate + H2O → H+ + Phosphate + Guanosine 3',5'-bis(diphosphate) in the cytosol. Guanosine-5'-triphosphate,3'-diphosphate diphosphatase (EC 3.6.1.40), encoded by WP_083144113.1.
- H2O + Guanosine 3',5'-bis(diphosphate) → GDP + Diphosphate in the cytosol. Guanosine-3',5'-bis(diphosphate) 3'-diphosphatase (EC 3.1.7.2), encoded by WP_083144120.1.
- 4-Amino-5-hydroxymethyl-2-methylpyrimidine + ATP → 4-Amino-2-methyl-5-phosphomethylpyrimidine + ADP + H+ in the cytosol. Hydroxymethylpyrimidine kinase (ATP) (EC 2.7.1.49), encoded by WP_083142228.1.
- 4-Amino-2-methyl-5-phosphomethylpyrimidine + ATP → 2-Methyl-4-amino-5-hydroxymethylpyrimidine diphosphate + ADP in the cytosol. Phosphomethylpyrimidine kinase (EC 2.7.4.7), encoded by WP_083142228.1.
- Chorismate ⇌ Isochorismate in the cytosol. Isochorismate synthase (EC 5.4.4.2), encoded by WP_083143078.1.
- H2O + Isochorismate → 2,3-Dihydro-2,3-dihydroxybenzoate + Pyruvate in the cytosol. Isochorismatase (EC 3.3.2.1), encoded by WP_083144246.1.
- 2,3-Dihydro-2,3-dihydroxybenzoate + NAD+ ⇌ 2,3-Dihydroxybenzoate + H+ + NADH in the cytosol. 2,3-dihydro-2,3-dihydroxybenzoate dehydrogenase (EC 1.3.1.28), encoded by WP_083141807.1 or WP_083143212.1 or WP_083143249.1.
- 2,3-Dihydroxybenzoate + ATP + H+ → (2,3-Dihydroxybenzoyl)adenylate + Diphosphate in the cytosol. 2,3-dihydroxybenzoate adenylate synthase (EC 2.7.7.58), no gene assigned.
- 3 (2,3-Dihydroxybenzoyl)adenylate + 3 L-seryl-AMP → 6 AMP + Enterochelin + 9 H+ in the cytosol. Enterochelin synthase, encoded by WP_083143077.1.
- 3-Methyl-2-oxobutanoate + H2O + 5,10-Methylenetetrahydrofolate → 2-Dehydropantoate + 5,6,7,8-Tetrahydrofolate in the cytosol. 3-methyl-2-oxobutanoate hydroxymethyltransferase (EC 2.1.2.11), encoded by WP_083146600.1.
- 2-Dehydropantoate + H+ + NADPH → NADP+ + (R)-Pantoate in the cytosol. 2-dehydropantoate 2-reductase (EC 1.1.1.169), no gene assigned.
- H2O + NAD+ → AMP + 2 H+ + NMN in the cytosol. NAD diphosphatase (EC 3.6.1.9), encoded by WP_083141516.1 or WP_083143061.1.
- H2O + NMN → H+ + Nicotinamide + Alpha-D-Ribose 5-phosphate in the cytosol. NMN nucleosidase (EC 3.2.2.14), no gene assigned.
- H2O + Nicotinamide → Nicotinate + Ammonium in the cytosol. Nicotinamidase (EC 3.5.1.19), encoded by WP_083141209.1 or WP_083142511.1 or WP_083146220.1 or WP_083146568.1.
- ATP + NAD+ → ADP + H+ + NADP+ in the cytosol. NAD kinase (EC 2.7.1.23), encoded by WP_083145122.1.
- ATP + N Ribosylnicotinamide C11H15N2O5 → ADP + H+ + NMN in the cytosol. Ribosylnicotinamide kinase (EC 2.7.1.22), encoded by WP_083142322.1.
- ATP + H+ + L-Serine ⇌ Diphosphate + L-seryl-AMP in the cytosol. (L-seryl)adenylate synthase, encoded by WP_083142041.1.

Subsystem: Cofactor and Prosthetic Group Biosynthesis